One subsystem of EMBL GEMs Paenibacillus larvae subsp larvae ATCC 9545, a genome-scale metabolic model of Paenibacillus larvae subsp larvae ATCC 9545: 17 reactions and 14 genes.
The model file names no subsystems; reactions are grouped by the subsystem or pathway that their identifiers have in BiGG, VMH, KEGG or MetaCyc, so a group may be only a fragment of its pathway.

1. Arginase, EC 3.5.3.1
   L-Arginine + H2O => Urea + L Ornithine  (cytosol)
   Genes: WP_036656655.1

2. Ornithine carbamoyltransferase, EC 2.1.3.3
   Carbamoyl phosphate + L Ornithine <=> L-Citrulline + H+ + Phosphate  (cytosol)
   Genes: WP_023483145.1

3. Ornithine transaminase, EC 2.6.1.13
   2-Oxoglutarate + L Ornithine => L-Glutamate + L-Glutamate 5-semialdehyde  (cytosol)
   Genes: WP_036654261.1

4. Histidinol phosphate transaminase, EC 2.6.1.9
   L-Glutamate + 3-(Imidazol-4-yl)-2-oxopropyl phosphate => 2-Oxoglutarate + H+ + L-Histidinol phosphate  (cytosol)
   Genes: WP_023482662.1 or WP_023485016.1

5. Ornithine transacetylase, EC 2.3.1.35
   N2-Acetyl-L-ornithine + L-Glutamate <=> N-Acetyl-L-glutamate + L Ornithine  (cytosol)
   Genes: WP_036655745.1

6. Dihydroxy acid dehydratase  2 3 dihydroxy 3 methylpentanoate
   (R)-2,3-Dihydroxy-3-methylpentanoate => H2O + R 2 Oxo 3 methylpentanoate  (cytosol)
   Genes: WP_023482563.1

7. Isoleucine dehydrogenase, EC 1.4.1.20, 1.4.1.9
   H2O + L-Isoleucine + NAD+ <=> H+ + NADH + Ammonium + R 2 Oxo 3 methylpentanoate  (cytosol)

8. 2 3 diketo 5 methylthiopentyl 1 phosphate enolase, EC 3.1.3.77, 5.3.2.5
   2,3-diketo-5-methylthio-1-phosphopentane <=> H+ + 2 hydroxy 3 keto 5 methylthiopentenyl 1 phosphate  (cytosol)
   Genes: WP_024093787.1

9. 2 hydroxy 3 keto 5 methylthiopentenyl 1 phosphate phophatase
   H2O + 2 hydroxy 3 keto 5 methylthiopentenyl 1 phosphate => H+ + Phosphate + 1 2 dihydroxy 3 keto 5 methylthiopentene  (cytosol)
   Genes: WP_023482700.1

10. 3 hydroxyisobutyrate dehydrogenase
   NAD+ + 3-Hydroxy-2-methylpropanoate => H+ + NADH + 2R 2 Methyl 3 oxopropanoate  (cytosol)

11. Imidazoleglycerol phosphate dehydratase, EC 4.2.1.19
   D-erythro-1-(Imidazol-4-yl)glycerol 3-phosphate + H+ => H2O + 3-(Imidazol-4-yl)-2-oxopropyl phosphate  (cytosol)
   Genes: WP_023485015.1

12. Methylmalonate semialdehyde dehydrogenase  acylating
   CoA + NAD+ + S Methylmalonate semialdehyde => CO2 + NADH + Propanoyl-CoA  (cytosol)
   Genes: WP_023485286.1

13. Phosphoribosyl AMP cyclohydrolase, EC 3.5.4.19
   H+ + H2O + 1-(5-Phosphoribosyl)-AMP => 1-(5-Phosphoribosyl)-5-[(5-phosphoribosylamino)methylideneamino]imidazole-4-carboxamide  (cytosol)
   Genes: WP_023485020.1

14. 5 deoxyribos 5 ylhomocysteinase, EC 4.4.1.21
   H2O + S-Ribosyl-L-homocysteine => L-Homocysteine + D-Ribose  (cytosol)

15. 2 keto 4 methylthiobutyrate transamination
   L-Aspartate + 2-keto-4-methylthiobutyrate => L-Methionine + Oxaloacetate  (cytosol)
   Genes: WP_023485569.1

16. L methionine S oxide reductase  H2O2
   Hydrogen peroxide + L-Methionine => H2O + L Methionine S oxide  (cytosol)
   Genes: WP_023484216.1

17. L methionine S oxide reductase  trdrd, EC 1.8.4.13, 1.8.4.14
   Reduced thioredoxin + L Methionine S oxide => H2O + L-Methionine + Oxidized thioredoxin  (cytosol)
   Genes: WP_023484216.1

Genes: WP_036656655.1, WP_023482563.1, WP_024093787.1, WP_023482700.1, WP_023482662.1, WP_023485016.1, WP_023485015.1, WP_023484216.1, WP_023485286.1, WP_023483145.1, WP_036654261.1, WP_036655745.1, WP_023485020.1, WP_023485569.1

Subsystem: Amino acids and related molecules